Path2Models BMID000000141103: Drug metabolism - cytochrome P450
Organism: Tribolium castaneum
7 reactions and 19 genes.
The model assigns no subsystems; reactions are grouped by the KEGG pathway of their KEGG reaction, so a group may be only a fragment of its pathway. Arrows are two-way because the pipeline did not curate directions.

- H2O + 4-Glutathionyl cyclophosphamide <=> Aldophosphamide + glutathione in the intracellular. 4-glutathionyl cyclophosphamide hydrolase (EC 2.5.1.18), encoded by LOC654964 or LOC655331 or LOC655580 or LOC655580 or LOC655739 or LOC655757 or LOC657036 or GstT3 or LOC659748 or LOC659842 or LOC659909 or LOC663147 or LOC663147 or gfzf.
- H(+) + NADH(2-) + Aldophosphamide <=> Alcophosphamide + NAD(+) in the intracellular. alcophosphamide:NAD+ oxidoreductase (EC 1.1.1.1), encoded by Fdh.
- H(+) + NADH(2-) + 3-Carbamoyl-2-phenylpropionaldehyde <=> 2-Phenyl-1,3-propanediol monocarbamate + NAD(+) in the intracellular. 2-phenyl-1,3-propanediol monocarbamate:NAD+ oxidoreductase (EC 1.1.1.1), encoded by Fdh.
- H(+) + NADH(2-) + 5-Phenyl-1,3-oxazinane-2,4-dione <=> 4-Hydroxy-5-phenyltetrahydro-1,3-oxazin-2-one + NAD(+) in the intracellular. 4-hydroxy-5-phenyltetrahydro-1,3-oxazin-2-one:NAD+ oxidoreductase (EC 1.1.1.1), encoded by Fdh.
- H(+) + Codeine-6-glucuronide + UDP <=> codeine(1+) + UDP-alpha-D-glucuronate(3-) in the intracellular. R08261 (EC 2.4.1.17), encoded by LOC658932 or LOC660290 or LOC660678 or LOC661117 or LOC661172 or LOC661391.
- H(+) + UDP + Morphine-3-glucuronide <=> morphine(1+) + UDP-alpha-D-glucuronate(3-) in the intracellular. R08262 (EC 2.4.1.17), encoded by LOC658932 or LOC660290 or LOC660678 or LOC661117 or LOC661172 or LOC661391.
- H(+) + UDP + Morphine-6-glucuronide <=> morphine(1+) + UDP-alpha-D-glucuronate(3-) in the intracellular. R08263 (EC 2.4.1.17), encoded by LOC658932 or LOC660290 or LOC660678 or LOC661117 or LOC661172 or LOC661391.